EMBL GEMs Rubinisphaera brasiliensis DSM 5305: Lysine metabolism
Organism: Rubinisphaera brasiliensis DSM 5305
6 reactions and 4 genes.
The model file names no subsystems; reactions are grouped by the subsystem or pathway that their identifiers have in BiGG, VMH, KEGG or MetaCyc, so a group may be only a fragment of its pathway.

1. Lysine oxygenase, EC 1.13.12.2
   L-Lysine + O2 => CO2 + H+ + H2O + 5-Aminopentanamide  (cytosol)

2. APENTAMAH, EC 3.5.1.30
   H2O + 5-Aminopentanamide => 5-Aminopentanoate + Ammonia  (cytosol)
   Genes: WP_013628902.1

3. 5-aminopentanoate:2-oxoglutarate aminotransferase, EC 2.6.1.48
   2-Oxoglutarate + 5-Aminopentanoate <=> L-Glutamate + 5-Oxopentanoate  (cytosol)
   Genes: WP_013630605.1

4. Glutarate-semialdehyde:NAD+ oxidoreductase, EC 1.2.1.20
   H2O + Nicotinamide adenine dinucleotide + 5-Oxopentanoate => 2 H+ + Nicotinamide adenine dinucleotide - reduced + Glutarate  (cytosol)
   Genes: WP_013630731.1

5. Glutaryl-CoA synthetase, EC 6.2.1.6
   ATP + Coenzyme A + Glutarate => ADP + Phosphate + Glutaryl-CoA  (cytosol)
   Genes: WP_013629178.1

6. Glutaryl-CoA dehydrogenase (citosol), EC 1.3.99.7
   Flavin adenine dinucleotide oxidized + H+ + Glutaryl-CoA => Crotonoyl-CoA + CO2 + Flavin adenine dinucleotide reduced  (cytosol)

Genes: WP_013628902.1, WP_013630605.1, WP_013629178.1, WP_013630731.1